# Nucleotide excision repair - Actinobacillus porcitonsillarum
KEGG pathway apor03420
Organism: Actinobacillus porcitonsillarum (Prokaryotes > Bacteria > other Gammaproteobacteria > Actinobacillus)
The steps and any description are KEGG's general ones. This genome's genes are matched to them by orthology.
Class: Genetic Information Processing > Replication and repair

Genes:
- DDU33_05990: transcription-repair coupling factor [K03723; EC 5.6.2.4]
- DDU33_09540: excinuclease ABC subunit UvrA [K03701]
- DDU33_08150: excinuclease ABC subunit
- uvrC (DDU33_06910): excinuclease ABC subunit [K03703]
